Oxidative Phosphorylation in Aureimonas frigidaquae JCM 14755
Subsystem of EMBL GEMs Aureimonas frigidaquae JCM 14755, a genome-scale metabolic model of Aureimonas frigidaquae JCM 14755. It holds 22 reactions and 26 genes.
The model file names no subsystems; reactions are grouped by the subsystem or pathway that their identifiers have in BiGG, VMH, KEGG or MetaCyc, so a group may be only a fragment of its pathway.

1. Cytochrome oxidase bd (ubiquinol-8: 2 protons) (CYTBD)
   2 H+ [cytosol] + 0.5 O2 [cytosol] + Ubiquinol-8 [cytosol] => H2O [cytosol] + Ubiquinone-8 [cytosol] + 2 H+ [extracellular space]
   Genes: WP_062228246.1 and WP_062228247.1

2. Cytochrome oxidase bd (ubiquinol-8: 2 protons) (periplasm) (CYTBDpp)
   2 H+ [cytosol] + 0.5 O2 [cytosol] + Ubiquinol-8 [cytosol] => H2O [cytosol] + Ubiquinone-8 [cytosol] + 2 H+ [periplasm]
   Genes: (WP_062228246.1 and WP_062228247.1) or (WP_062229475.1 and WP_062229492.1)

3. Cytochrome oxidase bo3 (ubiquinol-8: 2.5 protons) (CYTBO3)
   2.5 H+ [cytosol] + 0.5 O2 [cytosol] + Ubiquinol-8 [cytosol] => H2O [cytosol] + Ubiquinone-8 [cytosol] + 2.5 H+ [extracellular space]
   Genes: WP_062226981.1 and WP_062226982.1 and WP_062226983.1 and WP_062227059.1

4. Cytochrome oxidase bo3 (ubiquinol-8: 4 protons) (periplasm) (CYTBO3_4pp)
   4 H+ [cytosol] + 0.5 O2 [cytosol] + Ubiquinol-8 [cytosol] => H2O [cytosol] + Ubiquinone-8 [cytosol] + 4 H+ [periplasm]
   Genes: WP_062226981.1 and WP_062226982.1 and WP_062226983.1 and WP_062227059.1

5. Glycerol-3-phosphate dehydrogenase (ubiquinone-8) (G3PD5)
   Glycerol 3-phosphate + Ubiquinone-8 => Dihydroxyacetone phosphate + Ubiquinol-8  (cytosol)
   Genes: WP_062226500.1

6. Glucose dehydrogenase (ubiquinone-8 as acceptor) (periplasm) (GLCDpp)
   Ubiquinone-8 [cytosol] + D-Glucose [periplasm] + H2O [periplasm] => Ubiquinol-8 [cytosol] + D-Gluconate [periplasm] + H+ [periplasm]
   Genes: WP_062226656.1 or WP_062226739.1 or WP_062227995.1

7. D-lactate dehydrogenase (LDH_D2)
   D-Lactate + Ubiquinone-8 => Pyruvate + Ubiquinol-8  (cytosol)
   Genes: WP_062226337.1

8. Pyruvate oxidase (POX)
   H2O + Pyruvate + Ubiquinone-8 => Acetate + CO2 + Ubiquinol-8  (cytosol)
   Genes: WP_062228062.1

9. L-Lactate dehydrogenase (ubiquinone) (L_LACD2), EC 1.1.2.3
   L-Lactate + Ubiquinone-8 => Pyruvate + Ubiquinol-8  (cytosol)
   Genes: WP_062227649.1 or WP_083507937.1

10. NADH dehydrogenase (ubiquinone-8 ) (NADH5)
   H+ + NADH + Ubiquinone-8 => NAD+ + Ubiquinol-8  (cytosol)
   Genes: WP_083507905.1

11. NADPH Quinone Reductase (Ubiquinone-8) (NADPHQR2)
   H+ + NADPH + Ubiquinone-8 => NADP+ + Ubiquinol-8  (cytosol)
   Genes: WP_062226181.1 or WP_062228328.1

12. NAD transhydrogenase (NADTRHD), EC 1.6.1.3
   NAD+ + NADPH => NADH + NADP+  (cytosol)
   Genes: WP_062227256.1 and WP_062227257.1

13. QRr
   H+ + NADPH + Ubiquinone => NADP+ + Ubiquinol  (cytosol)
   Genes: WP_062228682.1

14. NAD(P) transhydrogenase (THD2), EC 1.6.1.1
   NADH [cytosol] + NADP+ [cytosol] + 2 H+ [extracellular space] => 2 H+ [cytosol] + NAD+ [cytosol] + NADPH [cytosol]
   Genes: WP_062227256.1 and WP_062227257.1

15. NAD(P) transhydrogenase (periplasm) (THD2pp), EC 1.6.1.1
   NADH [cytosol] + NADP+ [cytosol] + 2 H+ [periplasm] => 2 H+ [cytosol] + NAD+ [cytosol] + NADPH [cytosol]
   Genes: WP_062227256.1 and WP_062227257.1

16. Thioredoxin reductase (NADPH) (TRDR), EC 1.8.1.9
   H+ + NADPH + Oxidized thioredoxin => NADP+ + Reduced thioredoxin  (cytosol)
   Genes: WP_062228317.1 or WP_062229372.1 or (WP_062228268.1 and WP_062229372.1) or (WP_062228317.1 and WP_062229372.1)

17. Cytochrome oxidase bd (menaquinol-8: 2 protons) (periplasm) (CYTBD2pp)
   2 H+ [cytosol] + Menaquinol 8 [cytosol] + 0.5 O2 [cytosol] => H2O [cytosol] + Menaquinone 8 [cytosol] + 2 H+ [periplasm]
   Genes: WP_062228246.1 and WP_062228247.1

18. L-Lactate dehydrogenase (menaquinone) (L_LACD3), EC 1.1.2.3
   L-Lactate + Menaquinone 8 => Menaquinol 8 + Pyruvate  (cytosol)
   Genes: WP_062227649.1 or WP_083507937.1

19. NADH dehydrogenase (menaquinone-8 & 0 protons) (NADH10)
   H+ + Menaquinone 8 + NADH => Menaquinol 8 + NAD+  (cytosol)
   Genes: WP_062225595.1 or WP_083507905.1

20. NADPH Quinone Reductase (Menaquinone-8) (NADPHQR3)
   H+ + Menaquinone 8 + NADPH => Menaquinol 8 + NADP+  (cytosol)
   Genes: WP_062225595.1

21. Dimethyl sulfoxide reductase (Demethylmenaquinol 8) (DMSOR2e)
   2-Demethylmenaquinol 8 [cytosol] + Dimethyl sulfoxide [extracellular space] => 2-Demethylmenaquinone 8 [cytosol] + Dimethyl sulfide [extracellular space] + H2O [extracellular space]

22. NADH dehydrogenase (demethylmenaquinone-8 & 0 protons) (NADH9)
   2-Demethylmenaquinone 8 + H+ + NADH => 2-Demethylmenaquinol 8 + NAD+  (cytosol)
   Genes: WP_083507905.1